F511_13714 targets
Dorcoceras hygrometricum, PlantRegMap

Method: promoter motif matches that lie in conserved elements or pass the FunTFBS conservation filter

Targets with a functional binding site (FunTFBS) (18):
F511_00377, F511_03742, F511_05545, F511_08599, F511_10357, F511_19185, F511_21880, F511_23213, F511_23531, F511_27524, F511_30428, F511_32030, F511_35014, F511_36246, F511_39166, F511_39218, F511_39941, F511_42204

Targets with a motif in a conserved element (239):
F511_17268, F511_42092, F511_10086, F511_12811, F511_13194, F511_42424, F511_40364, F511_28584, F511_06965, F511_25351, F511_05022, F511_35227, F511_41330, F511_33286, F511_20657, F511_24859, F511_10830, F511_39900, F511_06153, F511_39305, F511_26579, F511_13621, F511_23899, F511_17017, F511_39688,
F511_40994, F511_13609, F511_29660, F511_02700, F511_23120, F511_03891, F511_10770, F511_13238, F511_26908, F511_36617, F511_30779, F511_18687, F511_15924, F511_09406, F511_41658, F511_22488, F511_12296, F511_13024, F511_12233, F511_02834, F511_13800, F511_21370, F511_11178, F511_03194, F511_15558,
F511_16761, F511_19155, F511_15085, F511_01904, F511_20313, F511_25524, F511_40909, F511_24669, F511_31495, F511_39854, F511_34207, F511_25378, F511_22597, F511_19876, F511_24543, F511_39794, F511_24007, F511_16885, F511_37112, F511_09383, F511_35607, F511_37656, F511_28471, F511_27799, F511_01298,
F511_14938, F511_37501, F511_02292, F511_37459, F511_30146, F511_00156, F511_03567, F511_06847, F511_15347, F511_38028, F511_37305, F511_10526, F511_20765, F511_20999, F511_05708, F511_02665, F511_17379, F511_16795, F511_40647, F511_00463, F511_06790, F511_36049, F511_26773, F511_13487, F511_28888,
F511_27364, F511_04879, F511_13980, F511_37644, F511_08113, F511_19229, F511_21495, F511_30736, F511_10174, F511_33062, F511_11194, F511_22197, F511_13629, F511_08982, F511_32679, F511_31268, F511_05825, F511_30083, F511_11137, F511_34443, F511_15991, F511_09362, F511_26542, F511_13871, F511_20793,
F511_07828, F511_40476, F511_00351, F511_16524, F511_37074, F511_18782, F511_32698, F511_42314, F511_06742, F511_17109, F511_20022, F511_23640, F511_06724, F511_12734, F511_33898, F511_15183, F511_27363, F511_25873, F511_26219, F511_01655, F511_40719, F511_21869, F511_01911, F511_09746, F511_10799,
F511_34384, F511_16198, F511_33453, F511_28600, F511_19506, F511_24649, F511_01404, F511_24349, F511_10865, F511_34706, F511_08405, F511_34082, F511_38083, F511_00424, F511_12637, F511_00651, F511_38585, F511_42771, F511_35148, F511_33622, F511_05984, F511_30930, F511_02259, F511_06475, F511_36582,
F511_27357, F511_39993, F511_33322, F511_33801, F511_34601, F511_14074, F511_26218, F511_27779, F511_13301, F511_25900, F511_40586, F511_34832, F511_27434, F511_14918, F511_38145, F511_08018, F511_14130, F511_28742, F511_07071, F511_19837, F511_26717, F511_23161, F511_02785, F511_31410, F511_38639,
F511_29535, F511_26768, F511_24235, F511_37636, F511_16573, F511_36333, F511_03930, F511_36838, F511_41601, F511_15657, F511_17153, F511_24633, F511_14533, F511_06794, F511_02379, F511_14715, F511_39730, F511_30106, F511_06958, F511_33533, F511_06038, F511_39783, F511_27252, F511_15552, F511_29611,
F511_15481, F511_03794, F511_28614, F511_10575, F511_06398, F511_24309, F511_37167, F511_22413, F511_12223, F511_29385, F511_28053, F511_42050, F511_39198, F511_26351
